Nucleotide metabolism > deoxynucleotides > biosynthesis > thymidylate synthase
Vaccinium macrocarpon, MapMan bin assignment (PLAZA 5.0)

Identifier: 6.3.1.2
Parent bin: Nucleotide metabolism > deoxynucleotides > biosynthesis

Genes assigned to this bin (1):
- vmacro02088
